Organism: Immundisolibacter cernigliae TR3.2, genome GCF_001697225.1 (Gammaproteobacteria); 6 of 7 orthologous groups of one pathway present.

- SsuD, Pyrimidine monooxygenase RutA (COG2141; EC 1.14.99.46): PG2T_RS01765 (WP_068807542.1, 331 aa), PG2T_RS03660 (WP_158513139.1, 379 aa), PG2T_RS09105 (WP_068804406.1, 350 aa), PG2T_RS09225 (WP_068804449.1, 442 aa), PG2T_RS09470 (WP_068804526.1, 340 aa), PG2T_RS10075 (WP_068804804.1, 369 aa), PG2T_RS11195 (WP_068805391.1, 359 aa), PG2T_RS12545 (WP_068806084.1, 396 aa), PG2T_RS14020 (WP_068806846.1, 380 aa), PG2T_RS14435 (WP_068807053.1, 356 aa), PG2T_RS14875 (WP_068807269.1, 419 aa), PG2T_RS15225 (WP_068807435.1, 354 aa)
- PncA, Ureidoacrylate amidohydrolase (COG1335; EC 3.5.1.110): PG2T_RS00840 (WP_068802396.1, 205 aa), PG2T_RS05895 (WP_068803411.1, 224 aa), PG2T_RS05915 (WP_068803416.1, 228 aa), PG2T_RS10510 (WP_068805015.1, 203 aa), PG2T_RS12875 (WP_068806269.1, 193 aa), PG2T_RS15215 (WP_068807430.1, 187 aa)
- RidA, Enamine deaminase RidA (COG0251; EC 3.5.99.10): PG2T_RS06275 (WP_068803529.1, 130 aa), PG2T_RS07700 (WP_068803951.1, 127 aa), PG2T_RS08430 (WP_068804190.1, 130 aa)
- NfnB, Malonic semialdehyde reductase (COG0778; EC 1.1.1.298): PG2T_RS03560 (WP_083214735.1, 193 aa), PG2T_RS11325 (WP_193399840.1, 215 aa), PG2T_RS11555 (WP_068805568.1, 173 aa), PG2T_RS14220 (WP_068806946.1, 217 aa)
- YdfG, 3-hydroxy acid dehydrogenase (COG4221; 1.1.1.298;EC 1.1.1.381): PG2T_RS01480 (WP_068802502.1, 238 aa), PG2T_RS13910 (WP_068806792.1, 256 aa)
- RutF, NADH-flavin reductase (COG1853; EC 1.5.1.42): PG2T_RS05160 (WP_068803181.1, 162 aa), PG2T_RS11080 (WP_068805318.1, 167 aa)
Not found in this genome: UraA (COG2233)

Pathway or system: Pyrimidine degradation.
